Pathway: Flagellar assembly - Candidatus Pantoea soli
KEGG pathway pdis02040
Organism: Candidatus Pantoea soli (Prokaryotes > Bacteria > Enterobacteria > Pantoea)
Projected from a reference pathway through KEGG orthologs, so not all of it need apply to this organism.
Class: Cellular Processes > Cell motility

## Genes
- fliE (D8B20_10440): flagellar hook-basal body complex protein FliE [K02408]
- fliF (D8B20_10445): flagellar basal body M-ring protein FliF [K02409]
- fliG (D8B20_10450): flagellar motor switch protein FliG [K02410]
- fliH (D8B20_10455): flagellar assembly protein FliH [K02411]
- fliL (D8B20_10460): flagellum-specific ATP synthase FliL [K02412; EC 7.4.2.8]
- fliJ (D8B20_10465): flagella biosynthesis chaperone FliJ [K02413]
- D8B20_10470: flagellar hook-length control protein FliK [K02414]
- fliL (D8B20_10475): flagellar basal body-associated protein FliL [K02415]
- fliM (D8B20_10480): flagellar motor switch protein FliM [K02416]
- fliN (D8B20_10485): flagellar motor switch protein FliN [K02417]
- fliO (D8B20_10490): flagellar biosynthetic protein FliO [K02418]
- fliP (D8B20_10495): flagellar biosynthetic protein FliP [K02419]
- fliQ (D8B20_10500): flagellar biosynthetic protein FliQ [K02420]
- fliR (D8B20_10505): flagellar type III secretion system protein FliR [K02421]
- D8B20_09905: flagellar protein FlhE [K03516]
- flhA (D8B20_09910): flagellar biosynthesis protein FlhA [K02400]
- flhA (D8B20_14555): flagellar type III secretion system protein FlhA [K02400]
- flhB (D8B20_09915): flagellar type III secretion system protein FlhB [K02401]
- flgA (D8B20_06830): flagellar basal body P-ring formation protein FlgA [K02386]
- flgB (D8B20_06835): flagellar basal body rod protein FlgB [K02387]
- flgC (D8B20_06840): flagellar basal body rod protein FlgC [K02388]
- flgD (D8B20_06845): flagellar hook assembly protein FlgD [K02389]
- D8B20_06850: flagellar hook protein FlgE [K02390]
- D8B20_06855: flagellar basal body rod protein FlgF [K02391]
- flgG (D8B20_06860): flagellar basal-body rod protein FlgG [K02392]
- flgH (D8B20_06865): flagellar basal body L-ring protein FlgH [K02393]
- D8B20_06870: flagellar basal body P-ring protein FlgI [K02394]
- flgJ (D8B20_06875): flagellar assembly peptidoglycan hydrolase FlgJ [K02395]
- flgK (D8B20_06880): flagellar hook-associated protein FlgK [K02396]
- flgL (D8B20_06885): flagellar hook-filament junction protein FlgL [K02397]
- D8B20_04070: flagellin [K02406]
- D8B20_10340: flagellin FliC [K02406]
- D8B20_10345: flagellin FliC [K02406]
- D8B20_10350: flagellin FliC [K02406]
- fliD (D8B20_10355): flagellar filament capping protein FliD [K02407]
- fliS (D8B20_10360): flagella export chaperone FliS [K02422]
- fliT (D8B20_10365): flagella biosynthesis regulatory protein FliT [K02423]
- motA (D8B20_07420): flagellar motor stator protein MotA [K02556]
- motB (D8B20_07425): motility protein MotB [K02557]
- D8B20_14550: putative lateral flagellar export/assembly protein LafU [K02557]
- flgM (D8B20_06825): anti-sigma-28 factor FlgM [K02398]
- D8B20_06820: flagellar biosynthesis protein FlgN [K02399]
- D8B20_10290: cystine ABC transporter substrate-binding protein [K02424]
- fliZ (D8B20_10300): flagella biosynthesis regulatory protein FliZ [K02425]
- rpoD (D8B20_14835): RNA polymerase sigma factor RpoD [K03086]
- flhD (D8B20_07410): flagellar transcriptional regulator FlhD [K02403]
- flhC (D8B20_07415): flagellar transcriptional regulator FlhC [K02402]
- D8B20_01970: RNA polymerase factor sigma-54 [K03092]
- D8B20_10305: RNA polymerase sigma factor FliA [K02405]
